EMBL GEMs Sagittula stellata E 37: PHAs Metabolism
Organism: Sagittula stellata E 37
24 reactions and 2 genes.
The model file names no subsystems; reactions are grouped by the subsystem or pathway that their identifiers have in BiGG, VMH, KEGG or MetaCyc, so a group may be only a fragment of its pathway.

1. 3 Hydroxyacyl ACPCoA Transacylase (3HAACOAT100)
   (R)-3-Hydroxydecanoyl-[acyl-carrier protein] + CoA ⇌ Acyl carrier protein + (R)-Hydroxydecanoyl-CoA  (cytosol)

2. 3 Hydroxyacyl ACPCoA Transacylase (3HAACOAT120)
   (R)-3-Hydroxydodecanoyl-[acyl-carrier protein] + CoA ⇌ Acyl carrier protein + (R)-3-Hydroxydodecanoyl-CoA  (cytosol)

3. 3 Hydroxyacyl ACPCoA Transacylase (3HAACOAT140)
   (R)-3-Hydroxytetradecanoyl-[acyl-carrier protein] + CoA ⇌ Acyl carrier protein + (R)-3-hydroxytetradecanoyl-coa  (cytosol)

4. 3 Hydroxyacyl ACPCoA Transacylase (3HAACOAT60)
   (R)-3-Hydroxyhexanoyl-[acyl-carrier protein] + CoA ⇌ Acyl carrier protein + (R)-Hydroxyhexanoyl-CoA  (cytosol)

5. 3 Hydroxyacyl ACPCoA Transacylase (3HAACOAT80)
   (R)-3-Hydroxyoctanoyl-[acyl-carrier protein] + CoA ⇌ Acyl carrier protein + (R)-Hydroxyoctanoyl-CoA  (cytosol)

6. PHAPC80
   (R)-Hydroxyoctanoyl-CoA + Medium-chain length Polyhydroxyalkanoate growing. → CoA + C8:0-Medium-chain length Polyhydroxyalkanoate.  (cytosol)
   Genes: WP_005856605.1

7. DPHAPC80
   CoA + C8:0-Medium-chain length Polyhydroxyalkanoate. → (R)-Hydroxyoctanoyl-CoA + Medium-chain length Polyhydroxyalkanoate growing.  (cytosol)

8. 3R  3 Hydroxyacyl CoANADP oxidoreductase (RHACOAR80), EC 1.1.1.36
   3-Oxooctanoyl-CoA + H+ + NADPH ⇌ NADP+ + (R)-Hydroxyoctanoyl-CoA  (cytosol)
   Genes: WP_005856009.1

9. PHAPC100
   (R)-Hydroxydecanoyl-CoA + Medium-chain length Polyhydroxyalkanoate growing. → CoA + C10:0-Medium-chain length Polyhydroxyalkanoate.  (cytosol)
   Genes: WP_005856605.1

10. DPHAPC100
   CoA + C10:0-Medium-chain length Polyhydroxyalkanoate. → (R)-Hydroxydecanoyl-CoA + Medium-chain length Polyhydroxyalkanoate growing.  (cytosol)

11. 3R  3 Hydroxyacyl CoANADP oxidoreductase (RHACOAR100), EC 1.1.1.36
   3-Oxodecanoyl-CoA + H+ + NADPH ⇌ NADP+ + (R)-Hydroxydecanoyl-CoA  (cytosol)
   Genes: WP_005856009.1

12. PHAPC120
   (R)-3-Hydroxydodecanoyl-CoA + Medium-chain length Polyhydroxyalkanoate growing. → CoA + C12:0-Medium-chain length Polyhydroxyalkanoate.  (cytosol)
   Genes: WP_005856605.1

13. DPHAPC120
   CoA + C12:0-Medium-chain length Polyhydroxyalkanoate. → (R)-3-Hydroxydodecanoyl-CoA + Medium-chain length Polyhydroxyalkanoate growing.  (cytosol)

14. R  Hydroxyacyl CoANADP oxidoreductase (RHACOAR120)
   3-Oxododecanoyl-CoA + H+ + NADPH ⇌ NADP+ + (R)-3-Hydroxydodecanoyl-CoA  (cytosol)
   Genes: WP_005856009.1

15. PHAPC121
   (R)-Hydroxydodecanoyl-5-en-CoA + Medium-chain length Polyhydroxyalkanoate growing. → CoA + C12:1-Medium-chain length Polyhydroxyalkanoate.  (cytosol)
   Genes: WP_005856605.1

16. DPHAPC121
   CoA + C12:1-Medium-chain length Polyhydroxyalkanoate. → (R)-Hydroxydodecanoyl-5-en-CoA + Medium-chain length Polyhydroxyalkanoate growing.  (cytosol)

17. PHAPC140
   (R)-3-hydroxytetradecanoyl-coa + Medium-chain length Polyhydroxyalkanoate growing. → CoA + C14:0-Medium-chain length Polyhydroxyalkanoate.  (cytosol)
   Genes: WP_005856605.1

18. DPHAPC140
   CoA + C14:0-Medium-chain length Polyhydroxyalkanoate. → (R)-3-hydroxytetradecanoyl-coa + Medium-chain length Polyhydroxyalkanoate growing.  (cytosol)

19. 3R  3 Hydroxyacyl CoANADP oxidoreductase (RHACOAR140), EC 1.1.1.36
   3-Oxotetradecanoyl-CoA + H+ + NADPH ⇌ NADP+ + (R)-3-hydroxytetradecanoyl-coa  (cytosol)
   Genes: WP_005856009.1

20. PHAPC141
   (R)-3-hydroxy-cis-myristol-7-eoyl-CoA + Medium-chain length Polyhydroxyalkanoate growing. → CoA + C14:1-Medium-chain length Polyhydroxyalkanoate.  (cytosol)
   Genes: WP_005856605.1

21. DPHAPC141
   CoA + C14:1-Medium-chain length Polyhydroxyalkanoate. → (R)-3-hydroxy-cis-myristol-7-eoyl-CoA + Medium-chain length Polyhydroxyalkanoate growing.  (cytosol)

22. PHAPC60
   (R)-Hydroxyhexanoyl-CoA + Medium-chain length Polyhydroxyalkanoate growing. → CoA + C6:0-Medium-chain length Polyhydroxyalkanoate  (cytosol)
   Genes: WP_005856605.1

23. DPHAPC60
   CoA + C6:0-Medium-chain length Polyhydroxyalkanoate → (R)-Hydroxyhexanoyl-CoA + Medium-chain length Polyhydroxyalkanoate growing.  (cytosol)

24. 3R  3 Hydroxyacyl CoANADP oxidoreductase (RHACOAR60), EC 1.1.1.36
   3-Oxohexanoyl-CoA + H+ + NADPH ⇌ NADP+ + (R)-Hydroxyhexanoyl-CoA  (cytosol)
   Genes: WP_005856009.1